Organism: Franconibacter pulveris. Proteins placed by automatic annotation (unreviewed entries).

Other members. Genes: glgX (ACH50_21675, A0A0J8VJH7)

Pathway: glycogen degradation (glycan degradation) in Franconibacter pulveris.
